Organism: Photobacterium jeanii. Proteins placed by automatic annotation (unreviewed entries).

Sub-pathway: S-adenosyl-L-methionine from L-methionine
Step 1 of 1: methionine adenosyltransferase (EC 2.5.1.6). Genes: metK (A3K86_00095, A0A178KQH5)
  L-methionine + ATP + H2O = S-adenosyl-L-methionine + phosphate + diphosphate [RHEA:21080]

Pathway: S-adenosyl-L-methionine biosynthesis (amino-acid biosynthesis) in Photobacterium jeanii.
